Protein biosynthesis > ribosome biogenesis > small ribosomal subunit (SSU) > SSU proteome > component RPS27a
Citrus clementina, MapMan bin assignment (PLAZA 5.0)

Identifier: 17.1.3.1.29
Parent bin: Protein biosynthesis > ribosome biogenesis > small ribosomal subunit (SSU) > SSU proteome

Genes assigned to this bin (2):
- LOC18033656 (ubiquitin-40S ribosomal protein S27a)
- LOC18043358 (ubiquitin-40S ribosomal protein S27a)
